UDP-alpha-D-glucuronate biosynthesis in Bombus bifarius

Class: Nucleotide-sugar biosynthesis. Proteins placed by automatic annotation (unreviewed entries).

Sub-pathway: UDP-alpha-D-glucuronate from UDP-alpha-D-glucose
Step 1 of 1: UDP-glucose 6-dehydrogenase (EC 1.1.1.22). Genes: LOC117216228 (A0A6P8NC37)
  UDP-alpha-D-glucose + 2 NAD(+) + H2O = UDP-alpha-D-glucuronate + 2 NADH + 3 H(+) [RHEA:23596]
